Heparan sulfate biosynthesis in Trichinella papuae

Class: Glycan metabolism. Proteins placed by automatic annotation (unreviewed entries).

Member: protein xylosyltransferase (EC 2.4.2.26). Genes: oxt (T10_13075, A0A0V1MYW6)
  L-seryl-[protein] + UDP-alpha-D-xylose = 3-O-(beta-D-xylosyl)-L-seryl-[protein] + UDP + H(+) [RHEA:50192]
Other members. Genes: sfl (T10_5261, A0A0V1N4I0)
